Organism: Fraxinus excelsior (European ash)

Inferred computationally, by protein orthology, from the curated rice pathway; names of forms and residue numbers follow that pathway's proteins.

Steps (the source gives no order):

Step 1. Localization of CP1
Outputs: Homologues of CP1
Takes place in: extracellular region
Where:
  Homologues of CP1 = any of FRAEX38873_v2_000272400, FRAEX38873_v2_000334380, FRAEX38873_v2_000081340, FRAEX38873_v2_000249500, FRAEX38873_v2_000237170, FRAEX38873_v2_000203630

Step 2. Localization of DEX1
Outputs: Homologues of DEX1
Takes place in: endoplasmic reticulum membrane
Where:
  Homologues of DEX1 = any of FRAEX38873_v2_000384910, FRAEX38873_v2_000280950

Step 3. Localization of DPW
Outputs: Homologues of DPW
Takes place in: plastid
Where:
  Homologues of DPW = any of FRAEX38873_v2_000136830, FRAEX38873_v2_000266920

Members (10): FRAEX38873_v2_000081340, FRAEX38873_v2_000136830, FRAEX38873_v2_000203630, FRAEX38873_v2_000237170, FRAEX38873_v2_000249500, FRAEX38873_v2_000266920, FRAEX38873_v2_000272400, FRAEX38873_v2_000280950, FRAEX38873_v2_000334380, FRAEX38873_v2_000384910

Pathway: Anther and pollen development
Plant Reactome R-FEX-8986768; GO: anther development (GO:0048653)

Part of: Reproductive structure development